# Phosphonate and phosphinate metabolism - Vitis vinifera (wine grape)
KEGG pathway vvi00440
Organism: Vitis vinifera (wine grape) (Eukaryotes > Plants > Eudicots > Grape family)
Derived from the reference map by orthology, which does not show that the pathway is active here.
Class: Metabolism > Metabolism of other amino acids

## Reactions
* 2-Aminoethylphosphonate => CMP-2-aminoethylphosphonate. CTP + 2-Aminoethylphosphonate <=> Diphosphate + CMP-2-aminoethylphosphonate (R04247, EC 2.7.7.14). Catalysed by ethanolamine-phosphate cytidylyltransferase: 100251543, 100265603.
* CMP-2-aminoethylphosphonate => Diacylglyceryl-2-aminoethylphosphonate. CMP-2-aminoethylphosphonate + 1,2-Diacyl-sn-glycerol <=> CMP + Diacylglyceryl-2-aminoethylphosphonate (R04920, EC 2.7.8.1). Catalysed by ethanolaminephosphotransferase: 100259768.
* N-Trimethyl-2-aminoethylphosphonate => CMP-N-trimethyl-2-aminoethylphosphonate. CTP + N-Trimethyl-2-aminoethylphosphonate <=> Diphosphate + CMP-N-trimethyl-2-aminoethylphosphonate (R02590, EC 2.7.7.15). Catalysed by choline-phosphate cytidylyltransferase: 100245839, 100267395.
